Pathway: Protein export - Collinsella stercoris
KEGG pathway cstc03060
Organism: Collinsella stercoris (Prokaryotes > Bacteria > Actinomycetota > Collinsella)
Projected from a reference pathway through KEGG orthologs, so not all of it need apply to this organism.
Class: Genetic Information Processing > Folding, sorting and degradation

[Genes]
- secY (LK434_05020): preprotein translocase subunit SecY [K03076]
- secE (LK434_00530): preprotein translocase subunit SecE [K03073]
- secG (LK434_00970): preprotein translocase subunit SecG [K03075]
- LK434_08500: YidC/Oxa1 family membrane protein insertase [K03217]
- secA (LK434_04915): preprotein translocase subunit SecA [K03070; EC 7.4.2.8]
- ffh (LK434_03170): signal recognition particle protein [K03106; EC 3.6.5.4]
- ftsY (LK434_03165): signal recognition particle-docking protein FtsY [K03110]
- tatA (LK434_00385): twin-arginine translocase TatA/TatE family subunit [K03116]
- tatC (LK434_06505): twin-arginine translocase subunit TatC [K03118]
- lepB (LK434_03570): signal peptidase I [K03100; EC 3.4.21.89]
- lspA (LK434_02355): signal peptidase II [K03101; EC 3.4.23.36]
- LK434_02975: signal peptidase I [K13280; EC 3.4.21.89]
